Carbohydrate-active enzymes of one genome, by CAZy family (locus or protein name [GenBank protein]).
Glycoside Hydrolases (GH) in 20 proteins; GlycosylTransferases (GT) in 48 proteins; Polysaccharide Lyases (PL) in 1 proteins; Carbohydrate Esterases (CE) in 3 proteins; Carbohydrate-Binding Modules (CBM) in 6 proteins

GH3
  AL509_05730 [AUZ18690.1]
GH13
  AL509_03890 (TreS) [AUZ18550.1]
  AL509_03905 (TreZ) [AUZ18552.1]
GH15
  AL509_05280 [AUZ18658.1]
GH23
  AL509_15950 [AMH05887.1]
  AL509_11720 [AMH07403.1]
  AL509_07125 [AUZ18772.1]
GH23+CBM50+CBM50
  AL509_16670 [AUZ19467.1]
GH31
  AL509_17270 [AMH06023.1]
GH73
  AL509_24895 (FlgJ) [AMH06880.1]
GH77
  AL509_03910 (MalQ) [AUZ18553.1]
GH102
  AL509_14805 [AUZ19314.1]
GH103
  AL509_20310 [AUZ19721.1]
  AL509_20500 (MltB) [AUZ19737.1]
GHnc
  AL509_06275 [AMH04775.1]
  AL509_11380 [AMH05367.1]
  AL509_25290 (MltG) [AUZ20077.1]
GT2
  AL509_04545 [AMH04568.1]
  AL509_12090 [AMH05456.1]
  AL509_22205 [AMH06588.1]
  AL509_04530 [AMH04566.1]
  AL509_03805 [AMH04488.1]
  AL509_23445 [AMH06720.1]
  AL509_14715 [AMH05760.1]
  AL509_03760 [AMH04484.1]
  AL509_16735 [AUZ19474.1]
  AL509_14335 [AUZ19268.1]
  AL509_23360 (PgaC) [AUZ19948.1]
  AL509_17910 [AUZ19549.1]
GT4
  AL509_22210 [AMH06589.1]
  AL509_22705 [AMH06641.1]
  AL509_22220 [AMH06591.1]
  AL509_26315 [AMH07032.1]
  AL509_14170 [AMH05713.1]
  AL509_12050 [AMH05448.1]
  AL509_04540 [AMH04567.1]
  AL509_09410 [AUZ18940.1]
  AL509_09415 [AUZ20398.1]
  AL509_09420 [AUZ18941.1]
  AL509_14380 [AUZ19272.1]
  AL509_22195 [AUZ19870.1]
  AL509_03750 [AUZ20364.1]
  AL509_29205 [AUZ19114.1]
  AL509_04555 [AUZ18606.1]
  AL509_06355 [AUZ18726.1]
  AL509_09430 [AUZ18943.1]
  AL509_03785 [AUZ18544.1]
  AL509_11775 [AUZ19093.1]
GT9
  AL509_11995 [AMH07408.1]
  AL509_22235 [AUZ20466.1]
  AL509_28780 [AUZ18540.1]
GT19
  AL509_25180 [AMH06915.1]
GT28
  AL509_17135 [AMH06008.1]
GT30
  AL509_11990 [AUZ19112.1]
GT51
  AL509_02625 [AMH07302.1]
  AL509_16045 [AMH05897.1]
  AL509_23340 [AUZ19946.1]
  AL509_02625 (PbpC) [AMH07302.2]
  AL509_12285 [AUZ19133.1]
GT73
  AL509_22345 [AMH06601.1]
  AL509_14375 [AUZ19271.1]
GT104
  AL509_04290 (EarP) [AUZ18583.1]
GT119
  AL509_17130 (FtsW) [AMH06007.1]
  AL509_11445 [AMH05374.1]
GT121
  AL509_29405 [AUZ19587.1]
PL1
  AL509_26345 [AMH07573.1]
CE4
  AL509_20085 [AMH06341.1]
CE4+GH153
  AL509_23365 [AUZ19949.1]
CE11
  AL509_17165 [AMH06011.1]
CBM48+GH13
  AL509_03900 (GlgX) [AUZ20366.1]
  AL509_03895 [AUZ18551.1]
CBM50
  AL509_10060 [AMH05200.1]
  AL509_25850 [AUZ20117.1]
  AL509_07755 [AUZ18821.1]

This is Achromobacter xylosoxidans FDAARGOS_150.